2508289.5 (emmamglass/ProbioticsAndWomensHealth): D-Alanine metabolism
Organism: Pandoraea commovens
3 reactions and 4 genes.
The model file names no subsystems; reactions are grouped by the subsystem or pathway that their identifiers have in BiGG, VMH, KEGG or MetaCyc, so a group may be only a fragment of its pathway.
Identifiers like rrs:RoseRS_2559 are KEGG genes, often of other species, which seem to stand in for this genome's matching genes.

- L-Alanine <=> D-Alanine in the cytosol. ALAR (EC 5.1.1.1), encoded by rrs:RoseRS_2559 or pox:MB84_15320.
- D-Alanine + 2-Oxoglutarate <=> D-Glutamate + Pyruvate in the cytosol. D-Alanine Aminotransferase (EC 2.6.1.21), encoded by pspu:NA29_06580.
- ATP + 2 D-Alanine => ADP + Phosphate + H+ + Ala-Ala in the cytosol. ALAALAr (EC 6.3.2.4), encoded by pfg:AB870_08550.

Genes: pspu:NA29_06580, pfg:AB870_08550, rrs:RoseRS_2559, pox:MB84_15320